S-adenosyl-L-methionine biosynthesis in Halonotius aquaticus

Class: Amino-acid biosynthesis. Proteins placed by automatic annotation (unreviewed entries).

Sub-pathway: S-adenosyl-L-methionine from L-methionine
Step 1 of 1: methionine adenosyltransferase (EC 2.5.1.6). Genes: mat (DM826_06080, A0A3A6PZ11)
  L-methionine + ATP + H2O = S-adenosyl-L-methionine + phosphate + diphosphate [RHEA:21080]
